Biotin metabolism in Taeniopygia guttata
Subsystem of Path2Models BMID000000140511, a genome-scale metabolic model of Taeniopygia guttata. It holds 5 reactions and 3 genes.
The model assigns no subsystems; reactions are grouped by the KEGG pathway of their KEGG reaction, so a group may be only a fragment of its pathway. Arrows are two-way because the pipeline did not curate directions.

- H(+) + AMP + Holo-[carboxylase] <-> biotinyl-5'-AMP + Apo-[carboxylase] in the intracellular. Biotinyl-5'-AMP:apo-[carboxylase] ligase (AMP-forming) (EC 6.3.4.10, 6.3.4.11, 6.3.4.15, 6.3.4.9), encoded by HLCS.
- H(+) + ATP + biotin <-> diphosphate(3-) + biotinyl-5'-AMP in the intracellular. biotin:CoA ligase (AMP-forming) (EC 6.2.1.11, 6.3.4.10, 6.3.4.11, 6.3.4.15, 6.3.4.9), encoded by HLCS.
- CO(2) + holo-[acyl-carrier protein] + 3-Ketopimeloyl-[acp] methyl ester <-> carboxyacetyl-[acyl-carrier protein] + Glutaryl-[acp] methyl ester in the intracellular. glutaryl-[acp]-methyl-ester:malonyl-[acyl-carrier protein] C-acyltransferase (decarboxylating) (EC 2.3.1.179, 2.3.1.41), encoded by OXSM.
- CO(2) + holo-[acyl-carrier protein] + 3-Ketoglutaryl-[acp] methyl ester <-> carboxyacetyl-[acyl-carrier protein] + Malonyl-[acp] methyl ester in the intracellular. malonyl-[acyl-carrier protein]-methyl-ester:malonyl-[acyl-carrier protein] C-acyltransferase (EC 2.3.1.179, 2.3.1.41), encoded by OXSM.
- H2O + Biocytin <-> biotin + L-lysinium(1+) in the intracellular. N6-D-Biotinyl-L-lysine amidohydrolase (EC 3.5.1.12), encoded by BTD.

Genes: HLCS, OXSM, BTD